Organism: Oryza punctata
Source: PlantRegMap
Method: promoter scan with the factor's binding motif, no further support

Genes with the motif in their promoter (596):
COQ5, EPlOPUG00000000089, EPlOPUG00000000232, EPlOPUG00000000596, EPlOPUG00000000597, EPlOPUG00000000607, EPlOPUG00000000646, EPlOPUG00000000653, EPlOPUG00000000689, EPlOPUG00000001117, EPlOPUG00000001172, EPlOPUG00000001207, EPlOPUG00000001222, EPlOPUG00000001302, EPlOPUG00000001526, EPlOPUG00000001599, EPlOPUG00000001625, EPlOPUG00000001799, EPlOPUG00000002089, EPlOPUG00000002097, EPlOPUG00000002213, EPlOPUG00000002393, EPlOPUG00000002480, EPlOPUG00000002538, EPlOPUG00000002542,
EPlOPUG00000002575, EPlOPUG00000002576, EPlOPUG00000002650, EPlOPUG00000002888, EPlOPUG00000002923, EPlOPUG00000003113, EPlOPUG00000003463, EPlOPUG00000003468, EPlOPUG00000003511, EPlOPUG00000003725, EPlOPUG00000003868, EPlOPUG00000003899, EPlOPUG00000003989, EPlOPUG00000004015, EPlOPUG00000004046, EPlOPUG00000004147, EPlOPUG00000004296, EPlOPUG00000004416, EPlOPUG00000004472, EPlOPUG00000004478, EPlOPUG00000004491, EPlOPUG00000004613, EPlOPUG00000004614, EPlOPUG00000004619, EPlOPUG00000004981,
EPlOPUG00000004991, EPlOPUG00000005127, OPUNC01G00250, OPUNC01G00410, OPUNC01G00420, OPUNC01G01020, OPUNC01G02070, OPUNC01G02250, OPUNC01G03150, OPUNC01G04670, OPUNC01G04730, OPUNC01G05260, OPUNC01G05840, OPUNC01G06180, OPUNC01G06340, OPUNC01G06730, OPUNC01G07190, OPUNC01G08050, OPUNC01G08200, OPUNC01G08990, OPUNC01G10720, OPUNC01G10990, OPUNC01G11070, OPUNC01G11370, OPUNC01G11520,
OPUNC01G12090, OPUNC01G12450, OPUNC01G13460, OPUNC01G14070, OPUNC01G15750, OPUNC01G15990, OPUNC01G16940, OPUNC01G17510, OPUNC01G17830, OPUNC01G18000, OPUNC01G18500, OPUNC01G19750, OPUNC01G20900, OPUNC01G21190, OPUNC01G21480, OPUNC01G21950, OPUNC01G22020, OPUNC01G24560, OPUNC01G25100, OPUNC01G25330, OPUNC01G25390, OPUNC01G25930, OPUNC01G27130, OPUNC01G27250, OPUNC01G29760,
OPUNC01G29950, OPUNC01G30230, OPUNC01G30910, OPUNC01G31950, OPUNC01G32010, OPUNC01G33740, OPUNC01G34190, OPUNC01G34390, OPUNC01G34910, OPUNC01G35210, OPUNC01G39590, OPUNC01G40140, OPUNC01G40150, OPUNC01G41160, OPUNC01G41900, OPUNC01G42370, OPUNC01G42420, OPUNC01G43390, OPUNC02G00300, OPUNC02G00690, OPUNC02G00850, OPUNC02G01510, OPUNC02G01630, OPUNC02G02300, OPUNC02G02750,
OPUNC02G03110, OPUNC02G03620, OPUNC02G05850, OPUNC02G06010, OPUNC02G07150, OPUNC02G07700, OPUNC02G07770, OPUNC02G09460, OPUNC02G10560, OPUNC02G10650, OPUNC02G10980, OPUNC02G11200, OPUNC02G12230, OPUNC02G12720, OPUNC02G13060, OPUNC02G13990, OPUNC02G14250, OPUNC02G15250, OPUNC02G15460, OPUNC02G16790, OPUNC02G17080, OPUNC02G17120, OPUNC02G17130, OPUNC02G17480, OPUNC02G17580,
OPUNC02G17850, OPUNC02G17950, OPUNC02G19010, OPUNC02G19490, OPUNC02G19620, OPUNC02G19850, OPUNC02G20650, OPUNC02G21010, OPUNC02G21060, OPUNC02G22480, OPUNC02G22700, OPUNC02G22810, OPUNC02G23690, OPUNC02G23940, OPUNC02G24380, OPUNC02G24430, OPUNC02G24730, OPUNC02G25070, OPUNC02G25520, OPUNC02G27040, OPUNC02G27330, OPUNC02G27590, OPUNC02G28120, OPUNC02G30480, OPUNC02G30870,
OPUNC02G30960, OPUNC02G30970, OPUNC02G31070, OPUNC02G34390, OPUNC02G34590, OPUNC03G00080, OPUNC03G00570, OPUNC03G01170, OPUNC03G01440, OPUNC03G02200, OPUNC03G03670, OPUNC03G03790, OPUNC03G04070, OPUNC03G04740, OPUNC03G05820, OPUNC03G05990, OPUNC03G06200, OPUNC03G06880, OPUNC03G07770, OPUNC03G10210, OPUNC03G11070, OPUNC03G11110, OPUNC03G11150, OPUNC03G11360, OPUNC03G11760,
OPUNC03G12210, OPUNC03G12880, OPUNC03G14330, OPUNC03G16920, OPUNC03G17590, OPUNC03G18390, OPUNC03G18490, OPUNC03G18830, OPUNC03G19950, OPUNC03G20780, OPUNC03G21190, OPUNC03G21300, OPUNC03G22330, OPUNC03G22520, OPUNC03G22560, OPUNC03G22800, OPUNC03G22850, OPUNC03G23340, OPUNC03G24030, OPUNC03G24340, OPUNC03G24380, OPUNC03G25190, OPUNC03G25910, OPUNC03G26100, OPUNC03G26210,
OPUNC03G27360, OPUNC03G28500, OPUNC03G29120, OPUNC03G29580, OPUNC03G29600, OPUNC03G29680, OPUNC03G29770, OPUNC03G29860, OPUNC03G30180, OPUNC03G31070, OPUNC03G31080, OPUNC03G31410, OPUNC03G32260, OPUNC03G33190, OPUNC03G33660, OPUNC03G33940, OPUNC03G34420, OPUNC03G34840, OPUNC03G35260, OPUNC03G35600, OPUNC03G35620, OPUNC03G35630, OPUNC03G35680, OPUNC03G35840, OPUNC03G35960,
OPUNC03G36000, OPUNC03G36450, OPUNC03G36900, OPUNC03G37080, OPUNC03G37570, OPUNC03G38200, OPUNC03G38400, OPUNC03G38880, OPUNC04G01280, OPUNC04G01970, OPUNC04G02200, OPUNC04G03170, OPUNC04G03710, OPUNC04G04150, OPUNC04G04360, OPUNC04G05050, OPUNC04G05270, OPUNC04G05760, OPUNC04G07230, OPUNC04G07240, OPUNC04G08390, OPUNC04G08500, OPUNC04G08530, OPUNC04G09370, OPUNC04G11710,
OPUNC04G12520, OPUNC04G13190, OPUNC04G13650, OPUNC04G14040, OPUNC04G14480, OPUNC04G15130, OPUNC04G16570, OPUNC04G17440, OPUNC04G19770, OPUNC04G19960, OPUNC04G20440, OPUNC04G20460, OPUNC04G20820, OPUNC04G21420, OPUNC04G21570, OPUNC04G22660, OPUNC04G23700, OPUNC04G24740, OPUNC04G25400, OPUNC04G25600, OPUNC04G25830, OPUNC04G26230, OPUNC04G26240, OPUNC04G26320, OPUNC04G26710,
OPUNC04G27250, OPUNC04G27260, OPUNC04G27440, OPUNC04G28310, OPUNC05G02050, OPUNC05G02900, OPUNC05G03070, OPUNC05G03160, OPUNC05G03920, OPUNC05G05600, OPUNC05G06720, OPUNC05G07390, OPUNC05G07820, OPUNC05G07830, OPUNC05G09040, OPUNC05G09300, OPUNC05G09960, OPUNC05G10580, OPUNC05G11010, OPUNC05G11140, OPUNC05G11900, OPUNC05G12440, OPUNC05G13550, OPUNC05G13770, OPUNC05G13850,
OPUNC05G13920, OPUNC05G14260, OPUNC05G16370, OPUNC05G16580, OPUNC05G17240, OPUNC05G17390, OPUNC05G17670, OPUNC05G18490, OPUNC05G18780, OPUNC05G19580, OPUNC05G21160, OPUNC05G22190, OPUNC05G22260, OPUNC05G23100, OPUNC05G23310, OPUNC05G23640, OPUNC05G23690, OPUNC05G23760, OPUNC05G24640, OPUNC05G25350, OPUNC06G00330, OPUNC06G00350, OPUNC06G00860, OPUNC06G00980, OPUNC06G01320,
OPUNC06G01430, OPUNC06G04340, OPUNC06G04690, OPUNC06G05290, OPUNC06G06990, OPUNC06G07810, OPUNC06G09340, OPUNC06G09360, OPUNC06G12100, OPUNC06G12340, OPUNC06G12960, OPUNC06G13360, OPUNC06G13430, OPUNC06G13610, OPUNC06G13670, OPUNC06G16180, OPUNC06G16560, OPUNC06G16690, OPUNC06G17300, OPUNC06G18000, OPUNC06G18570, OPUNC06G18590, OPUNC06G18890, OPUNC06G18910, OPUNC06G19240,
OPUNC06G19730, OPUNC06G19770, OPUNC06G19850, OPUNC06G20040, OPUNC06G20180, OPUNC06G21550, OPUNC06G21850, OPUNC06G21860, OPUNC06G21910, OPUNC06G22100, OPUNC06G22510, OPUNC06G22920, OPUNC06G23960, OPUNC06G24100, OPUNC06G24120, OPUNC06G24580, OPUNC06G25160, OPUNC06G25280, OPUNC06G25290, OPUNC07G00160, OPUNC07G00310, OPUNC07G01420, OPUNC07G01960, OPUNC07G02590, OPUNC07G03170,
OPUNC07G03510, OPUNC07G03520, OPUNC07G04150, OPUNC07G04430, OPUNC07G04660, OPUNC07G05130, OPUNC07G06100, OPUNC07G06940, OPUNC07G06960, OPUNC07G07490, OPUNC07G08490, OPUNC07G08930, OPUNC07G08980, OPUNC07G09300, OPUNC07G09500, OPUNC07G09900, OPUNC07G10250, OPUNC07G10850, OPUNC07G13430, OPUNC07G14100, OPUNC07G14340, OPUNC07G16970, OPUNC07G18210, OPUNC07G20100, OPUNC07G21170,
OPUNC07G22920, OPUNC07G22940, OPUNC07G23000, OPUNC07G23760, OPUNC07G23790, OPUNC07G23800, OPUNC07G25190, OPUNC08G00050, OPUNC08G00110, OPUNC08G00550, OPUNC08G00770, OPUNC08G00880, OPUNC08G00890, OPUNC08G01290, OPUNC08G01570, OPUNC08G01590, OPUNC08G02970, OPUNC08G03030, OPUNC08G03840, OPUNC08G04020, OPUNC08G04800, OPUNC08G04960, OPUNC08G04970, OPUNC08G06210, OPUNC08G06850,
OPUNC08G07250, OPUNC08G07290, OPUNC08G08550, OPUNC08G08590, OPUNC08G08800, OPUNC08G08890, OPUNC08G11310, OPUNC08G11730, OPUNC08G12800, OPUNC08G13820, OPUNC08G14550, OPUNC08G14860, OPUNC08G15240, OPUNC08G16850, OPUNC08G16870, OPUNC08G17050, OPUNC08G17560, OPUNC08G18560, OPUNC08G18610, OPUNC08G19780, OPUNC08G20410, OPUNC08G21050, OPUNC08G22050, OPUNC09G01250, OPUNC09G01960,
OPUNC09G03020, OPUNC09G05200, OPUNC09G05620, OPUNC09G07330, OPUNC09G07830, OPUNC09G07880, OPUNC09G08370, OPUNC09G09040, OPUNC09G09160, OPUNC09G10720, OPUNC09G11300, OPUNC09G11990, OPUNC09G12560, OPUNC09G12830, OPUNC09G13290, OPUNC09G13480, OPUNC09G14130, OPUNC09G14350, OPUNC09G14410, OPUNC09G14420, OPUNC09G15740, OPUNC09G16440, OPUNC09G16500, OPUNC09G17330, OPUNC09G17500,
OPUNC10G00460, OPUNC10G01470, OPUNC10G01630, OPUNC10G02250, OPUNC10G02710, OPUNC10G02910, OPUNC10G03060, OPUNC10G05430, OPUNC10G05450, OPUNC10G05990, OPUNC10G07910, OPUNC10G11130, OPUNC10G11410, OPUNC10G11730, OPUNC10G12540, OPUNC10G12910, OPUNC10G13990, OPUNC10G14020, OPUNC10G14150, OPUNC10G14170, OPUNC10G14670, OPUNC10G15260, OPUNC10G15400, OPUNC10G16260, OPUNC10G16710,
OPUNC10G17270, OPUNC10G17480, OPUNC11G00020, OPUNC11G00140, OPUNC11G00300, OPUNC11G01880, OPUNC11G02150, OPUNC11G02640, OPUNC11G02730, OPUNC11G03580, OPUNC11G04650, OPUNC11G05650, OPUNC11G06640, OPUNC11G07530, OPUNC11G08020, OPUNC11G08260, OPUNC11G11190, OPUNC11G11820, OPUNC11G12480, OPUNC11G12640, OPUNC11G13620, OPUNC11G13840, OPUNC11G13850, OPUNC11G14400, OPUNC11G15120,
OPUNC11G15500, OPUNC11G15510, OPUNC11G18780, OPUNC11G19090, OPUNC11G19410, OPUNC12G00100, OPUNC12G01660, OPUNC12G01780, OPUNC12G01790, OPUNC12G02040, OPUNC12G02050, OPUNC12G02540, OPUNC12G03480, OPUNC12G05310, OPUNC12G05430, OPUNC12G05440, OPUNC12G05510, OPUNC12G05620, OPUNC12G05890, OPUNC12G06390, OPUNC12G06440, OPUNC12G07820, OPUNC12G08910, OPUNC12G09380, OPUNC12G09540,
OPUNC12G09910, OPUNC12G09990, OPUNC12G11350, OPUNC12G11620, OPUNC12G12630, OPUNC12G12720, OPUNC12G13650, OPUNC12G13690, OPUNC12G14160, OPUNC12G14370, OPUNC12G15100, OPUNC12G16000, OPUNC12G16110, OPUNC12G16670, OPUNC12G16750, OPUNC12G17160, OPUNC12G17420, OPUNC12G17760, OPUNC12G18430, OPUNC12G18540, OP_Ba0089L24.30

Regulon: OPUNC10G17630 targets
